# Biosynthesis of siderophore group nonribosomal peptides - Vibrio aquimaris
KEGG pathway vaq01053
Organism: Vibrio aquimaris (Prokaryotes > Bacteria > other Gammaproteobacteria > Vibrio)
Derived from the reference map by orthology, which does not show that the pathway is active here.
Only part of this genome's gene assignments is listed here.
Class: Metabolism > Metabolism of terpenoids and polyketides

Reactions
  Chorismate <=> Isochorismate (R01717, EC 5.4.4.2). Catalysed by menaquinone-specific isochorismate synthase: menF (FIV01_09680).
  Isochorismate => (2S,3S)-2,3-Dihydro-2,3-dihydroxybenzoate. Isochorismate + H2O <=> (2S,3S)-2,3-Dihydro-2,3-dihydroxybenzoate + Pyruvate (R03037, EC 3.3.2.1). Catalysed by bifunctional isochorismate lyase / aryl carrier protein: entB (FIV01_05670).
  2,3-Dihydroxybenzoate => Enterochelin. 6 ATP + 3 2,3-Dihydroxybenzoate + 3 L-Serine <=> Enterochelin + 6 AMP + 6 Diphosphate (R07644, EC 6.3.2.14). Catalysed by bifunctional isochorismate lyase / aryl carrier protein: entB; enterobactin synthetase component D / holo-[acyl-carrier protein] synthase: npt (FIV01_16665).
